AMP biosynthesis via salvage pathway in Zymoseptoria tritici IPO323

Class: Purine metabolism. Proteins placed by automatic annotation (unreviewed entries).

Sub-pathway: AMP from adenine
Step 1 of 1: adenine phosphoribosyltransferase (EC 2.4.2.7). Genes: MYCGRDRAFT_64873 (F9WXD2)
  AMP + diphosphate = 5-phospho-alpha-D-ribose 1-diphosphate + adenine [RHEA:16609]

Sub-pathway: AMP from adenosine
Step 1 of 1: adenosine kinase (EC 2.7.1.20). Genes: MYCGRDRAFT_108301 (F9X3Y2)
  adenosine + ATP = AMP + ADP + H(+) [RHEA:20824]
